RNA polymerase in Infirmifilum uzonense 1807-2

Genome GCF_000993805.1 (Crenarchaeota); 10 of 16 orthologous groups present.

- RpoA, DNA-directed RNA polymerase, alpha subunit/40 kD subunit (COG0202): MA03_RS00125 (WP_052883332.1, 301 aa)
- RpoB, DNA-directed RNA polymerase, beta subunit/140 kD subunit (COG0085): MA03_RS00095 (WP_236944884.1, 1119 aa)
- RpoC, DNA-directed RNA polymerase, beta' subunit/160 kD subunit (COG0086): MA03_RS00100 (WP_052884827.1, 884 aa), MA03_RS00105 (WP_052884828.1, 404 aa)
- RpoF, DNA-directed RNA polymerase, subunit F (COG1460): MA03_RS08220 (WP_052884778.1, 113 aa)
- RpoZ, DNA-directed RNA polymerase, subunit K/omega (COG1758): MA03_RS00055 (WP_052883325.1, 98 aa)
- RPB5, DNA-directed RNA polymerase, subunit H, RpoH/RPB5 (COG2012): MA03_RS00090 (WP_052884826.1, 80 aa)
- RPB7, DNA-directed RNA polymerase, subunit E'/Rpb7 (COG1095): MA03_RS07480 (WP_052884651.1, 191 aa)
- RPB9, DNA-directed RNA polymerase, subunit M/Transcription elongation factor TFIIS (COG1594): MA03_RS00455 (WP_236944887.1, 91 aa), MA03_RS05860 (WP_052884923.1, 110 aa)
- RPB11, DNA-directed RNA polymerase, subunit L/RPAC2 (COG1761): MA03_RS08140 (WP_052884766.1, 96 aa)
- RPC10, DNA-directed RNA polymerase, subunit RPC12/RpoP, contains C4-type Zn-finger (COG1996): MA03_RS08775 (WP_191118505.1, 52 aa)
Not found in this genome: RpoD (COG0568), RpoE (COG1595), RpoE (COG3343), RpoEps (COG5503), RpoN (COG1508), FliA (COG1191)
